Tyrosine, Tryptophan, and Phenylalanine Metabolism in Actinomyces dentalis DSM 19115
Subsystem of EMBL GEMs Actinomyces dentalis DSM 19115, a genome-scale metabolic model of Actinomyces dentalis DSM 19115. It holds 19 reactions and 19 genes.
The model file names no subsystems; reactions are grouped by the subsystem or pathway that their identifiers have in BiGG, VMH, KEGG or MetaCyc, so a group may be only a fragment of its pathway.

1. 3-deoxy-D-arabino-heptulosonate 7-phosphate synthetase (DDPA), EC 2.5.1.54
   D-Erythrose 4-phosphate + H2O + Phosphoenolpyruvate → 2-Dehydro-3-deoxy-D-arabino-heptonate 7-phosphate + Phosphate  (cytosol)
   Genes: G446_RS0100015

2. 3-dehydroquinate synthase (DHQS), EC 4.2.3.4
   2-Dehydro-3-deoxy-D-arabino-heptonate 7-phosphate → 3-Dehydroquinate + Phosphate  (cytosol)
   Genes: aroB

3. 3-dehydroquinate dehydratase, irreversible (DHQTi), EC 4.2.1.10
   3-Dehydroquinate → 3-Dehydroshikimate + H2O  (cytosol)
   Genes: aroD

4. Shikimate dehydrogenase (SHK3Dr), EC 1.1.1.282
   3-Dehydroshikimate + H+ + NADPH ⇌ NADP+ + Shikimate  (cytosol)
   Genes: G446_RS16615

5. Shikimate kinase (SHKK), EC 2.7.1.71
   ATP + Shikimate → ADP + H+ + Shikimate 5-phosphate  (cytosol)
   Genes: G446_RS0107515

6. 3-phosphoshikimate 1-carboxyvinyltransferase (PSCVT), EC 2.5.1.19
   Phosphoenolpyruvate + Shikimate 5-phosphate ⇌ 5-O-(1-Carboxyvinyl)-3-phosphoshikimate + Phosphate  (cytosol)

7. Chorismate synthase (CHORS), EC 4.2.3.5
   5-O-(1-Carboxyvinyl)-3-phosphoshikimate → Chorismate + Phosphate  (cytosol)
   Genes: aroC

8. Anthranilate synthase (ANS), EC 4.1.3.27
   Chorismate + L-Glutamine → Anthranilate + L-Glutamate + H+ + Pyruvate  (cytosol)
   Genes: trpD and G446_RS18390

9. Anthranilate phosphoribosyltransferase (ANPRT), EC 2.4.2.18
   Anthranilate + 5-Phospho-alpha-D-ribose 1-diphosphate → Diphosphate + N-(5-Phospho-D-ribosyl)anthranilate  (cytosol)
   Genes: trpD

10. Phosphoribosylanthranilate isomerase (irreversible) (PRAIi), EC 5.3.1.24
   N-(5-Phospho-D-ribosyl)anthranilate → 1-(2-Carboxyphenylamino)-1-deoxy-D-ribulose 5-phosphate  (cytosol)
   Genes: priA

11. Indole-3-glycerol-phosphate synthase (IGPS), EC 4.1.1.48
   1-(2-Carboxyphenylamino)-1-deoxy-D-ribulose 5-phosphate + H+ → C'-(3-Indolyl)-glycerol 3-phosphate + CO2 + H2O  (cytosol)
   Genes: G446_RS0100365

12. Tryptophan synthase (indoleglycerol phosphate) (TRPS1), EC 4.2.1.20
   C'-(3-Indolyl)-glycerol 3-phosphate + L-Serine → Glyceraldehyde 3-phosphate + H2O + L-Tryptophan  (cytosol)
   Genes: trpA and trpB

13. Tryptophan synthase (indoleglycerol phosphate) (TRPS3), EC 4.2.1.20
   C'-(3-Indolyl)-glycerol 3-phosphate → Glyceraldehyde 3-phosphate + Indole  (cytosol)
   Genes: trpA and trpB

14. Tryptophan synthase (indole) (TRPS2), EC 4.2.1.20
   Indole + L-Serine → H2O + L-Tryptophan  (cytosol)
   Genes: G446_RS15445 or (trpA and trpB)

15. Phenylalanine transaminase (PHETA1), EC 2.6.1.9
   2-Oxoglutarate + L-Phenylalanine ⇌ L-Glutamate + Phenylpyruvate  (cytosol)
   Genes: G446_RS0101205 or dapC or G446_RS0109770

16. Tyrosine transaminase (TYRTA), EC 2.6.1.1, 2.6.1.5, 2.6.1.57
   2-Oxoglutarate + L-Tyrosine ⇌ 3-(4-Hydroxyphenyl)pyruvate + L-Glutamate  (cytosol)
   Genes: G446_RS0101205 or dapC

17. Chorismate mutase (CHORM), EC 5.4.99.5
   Chorismate → Prephenate  (cytosol)
   Genes: G446_RS0104365

18. Prephenate dehydrogenase (PPND), EC 1.3.1.12
   NAD+ + Prephenate → 3-(4-Hydroxyphenyl)pyruvate + CO2 + NADH  (cytosol)
   Genes: G446_RS0100565 or G446_RS0104365

19. Prephenate dehydratase (PPNDH), EC 4.2.1.91
   H+ + Prephenate → CO2 + H2O + Phenylpyruvate  (cytosol)
   Genes: pheA

Genes: trpD, G446_RS18390, G446_RS0104365, aroC, G446_RS0100015, aroB, aroD, G446_RS0100365, G446_RS0101205, dapC, G446_RS0109770, G446_RS0100565, pheA, priA, G446_RS16615, G446_RS0107515, trpA, trpB, G446_RS15445